A KEGG organism pathway
Organism: Bombus affinis (rusty patched bumble bee) (Eukaryotes > Animals > Insects > Hymenoptera)
Projected from a reference pathway through KEGG orthologs, so not all of it need apply to this organism.

Reaction sequence 1 (genes listed for only part of it)
Step 1: 5-Phospho-alpha-D-ribose 1-diphosphate + L-Glutamine => 5-Phosphoribosylamine. 5-Phosphoribosylamine + Diphosphate + L-Glutamate <=> L-Glutamine + 5-Phospho-alpha-D-ribose 1-diphosphate + H2O (R01072, EC 2.4.2.14). Catalysed by amidophosphoribosyltransferase: 126916401.
Step 2: 5-Phosphoribosylamine => 5'-Phosphoribosylglycinamide. ATP + 5-Phosphoribosylamine + Glycine <=> ADP + Orthophosphate + 5'-Phosphoribosylglycinamide (R04144, EC 6.3.4.13). Catalysed by phosphoribosylamine--glycine ligase / phosphoribosylglycinamide formyltransferase / phosphoribosylformylglycinamidine cyclo-ligase: Gart (126916910).
Step 3: 5'-Phosphoribosylglycinamide => 5'-Phosphoribosyl-N-formylglycinamide. 10-Formyltetrahydrofolate + 5'-Phosphoribosylglycinamide <=> Tetrahydrofolate + 5'-Phosphoribosyl-N-formylglycinamide (R04325, EC 2.1.2.2). Catalysed by phosphoribosylamine--glycine ligase / phosphoribosylglycinamide formyltransferase / phosphoribosylformylglycinamidine cyclo-ligase: Gart.
Step 4: 5'-Phosphoribosyl-N-formylglycinamide => 2-(Formamido)-N1-(5'-phosphoribosyl)acetamidine. ATP + 5'-Phosphoribosyl-N-formylglycinamide + L-Glutamine + H2O <=> ADP + Orthophosphate + 2-(Formamido)-N1-(5'-phosphoribosyl)acetamidine + L-Glutamate (R04463, EC 6.3.5.3). Catalysed by phosphoribosylformylglycinamidine synthase: Pfas (126920823).
Step 5: 2-(Formamido)-N1-(5'-phosphoribosyl)acetamidine => Aminoimidazole ribotide. ATP + 2-(Formamido)-N1-(5'-phosphoribosyl)acetamidine <=> ADP + Orthophosphate + Aminoimidazole ribotide (R04208, EC 6.3.3.1). Catalysed by phosphoribosylamine--glycine ligase / phosphoribosylglycinamide formyltransferase / phosphoribosylformylglycinamidine cyclo-ligase: Gart.
Step 6: Aminoimidazole ribotide => 5-Carboxyamino-1-(5-phospho-D-ribosyl)imidazole. Reaction R07404. No gene is listed for this step.
Step 7: 5-Carboxyamino-1-(5-phospho-D-ribosyl)imidazole <=> 1-(5-Phospho-D-ribosyl)-5-amino-4-imidazolecarboxylate. Reaction R07405. No gene is listed for this step.
  Alternative to steps 6-7: Aminoimidazole ribotide <=> 1-(5-Phospho-D-ribosyl)-5-amino-4-imidazolecarboxylate. 1-(5-Phospho-D-ribosyl)-5-amino-4-imidazolecarboxylate <=> Aminoimidazole ribotide + CO2 (R04209, EC 4.1.1.21). Catalysed by phosphoribosylaminoimidazole carboxylase / phosphoribosylaminoimidazole-succinocarboxamide synthase: Paics (126916404).
Step 8: 1-(5-Phospho-D-ribosyl)-5-amino-4-imidazolecarboxylate <=> 1-(5'-Phosphoribosyl)-5-amino-4-(N-succinocarboxamide)-imidazole. ATP + 1-(5-Phospho-D-ribosyl)-5-amino-4-imidazolecarboxylate + L-Aspartate <=> ADP + Orthophosphate + 1-(5'-Phosphoribosyl)-5-amino-4-(N-succinocarboxamide)-imidazole (R04591, EC 6.3.2.6). Catalysed by phosphoribosylaminoimidazole carboxylase / phosphoribosylaminoimidazole-succinocarboxamide synthase: Paics.
Step 9: 1-(5'-Phosphoribosyl)-5-amino-4-(N-succinocarboxamide)-imidazole <=> 1-(5'-Phosphoribosyl)-5-amino-4-imidazolecarboxamide. 1-(5'-Phosphoribosyl)-5-amino-4-(N-succinocarboxamide)-imidazole <=> Fumarate + 1-(5'-Phosphoribosyl)-5-amino-4-imidazolecarboxamide (R04559, EC 4.3.2.2). Catalysed by adenylosuccinate lyase: Adsl (126923071).
Step 10: 1-(5'-Phosphoribosyl)-5-amino-4-imidazolecarboxamide => 1-(5'-Phosphoribosyl)-5-formamido-4-imidazolecarboxamide. 10-Formyltetrahydrofolate + 1-(5'-Phosphoribosyl)-5-amino-4-imidazolecarboxamide <=> Tetrahydrofolate + 1-(5'-Phosphoribosyl)-5-formamido-4-imidazolecarboxamide (R04560, EC 2.1.2.3). Catalysed by phosphoribosylaminoimidazolecarboxamide formyltransferase / IMP cyclohydrolase: 126920011.
Step 11: 1-(5'-Phosphoribosyl)-5-formamido-4-imidazolecarboxamide <=> IMP. IMP + H2O <=> 1-(5'-Phosphoribosyl)-5-formamido-4-imidazolecarboxamide (R01127, EC 3.5.4.10). Catalysed by phosphoribosylaminoimidazolecarboxamide formyltransferase / IMP cyclohydrolase: 126920011.

Reaction sequence 2
Step 1: AMP => IMP. AMP + H2O <=> IMP + Ammonia (R00181, EC 3.5.4.6). Catalysed by AMP deaminase: AMPdeam (126926219).
Step 2: IMP => Inosine. IMP + H2O <=> Inosine + Orthophosphate (R01126, EC 3.1.3.5). Catalysed by 5'-nucleotidase: Nt5b (126924081); 5'-nucleotidase: 126923391.
Step 3: From the substrate of step 1: AMP => Adenosine. AMP + H2O <=> Adenosine + Orthophosphate (R00183, EC 3.1.3.5). Catalysed by 5'-nucleotidase: Nt5b; 5'-nucleotidase: 126923391.
Step 4: Adenosine => Inosine. Adenosine + H2O <=> Inosine + Ammonia (R01560, EC 3.5.4.4). Catalysed by adenosine deaminase CECR1: 126922480.
Step 5: Inosine <=> Hypoxanthine. Inosine + Orthophosphate <=> Hypoxanthine + alpha-D-Ribose 1-phosphate (R01863, EC 2.4.2.1). Catalysed by purine-nucleoside phosphorylase: 126913919.
Step 6: Hypoxanthine => Xanthine. Hypoxanthine + NAD+ + H2O <=> Xanthine + NADH + H+ (R01768, EC 1.17.1.4). Catalysed by xanthine dehydrogenase/oxidase: ry (126920443), 126925728. Alternatively: Hypoxanthine + Oxygen + H2O <=> Xanthine + Hydrogen peroxide (R01769, EC 1.17.3.2). Catalysed by xanthine dehydrogenase/oxidase: ry, 126925728.
Step 7: Xanthine => Urate. Xanthine + NAD+ + H2O <=> Urate + NADH + H+ (R02103, EC 1.17.1.4). Catalysed by xanthine dehydrogenase/oxidase: ry, 126925728. Alternatively: Xanthine + H2O + Oxygen <=> Urate + Hydrogen peroxide (R02107, EC 1.17.3.2). Catalysed by xanthine dehydrogenase/oxidase: ry, 126925728.

Reaction sequence 3
Step 1: IMP => N6-(1,2-Dicarboxyethyl)-AMP. GTP + IMP + L-Aspartate <=> GDP + Orthophosphate + N6-(1,2-Dicarboxyethyl)-AMP (R01135, EC 6.3.4.4). Catalysed by adenylosuccinate synthase: Adss (126923297).
Step 2: N6-(1,2-Dicarboxyethyl)-AMP => AMP. N6-(1,2-Dicarboxyethyl)-AMP <=> Fumarate + AMP (R01083, EC 4.3.2.2). Catalysed by adenylosuccinate lyase: Adsl.
Step 3: AMP <=> ADP. ATP + AMP <=> 2 ADP (R00127, EC 2.7.4.3). Catalysed by adenylate kinase: 126916784, Ak2 (126920545), Ak1 (126928798); adenylate kinase: Ak6 (126919140). Alternatively: Nucleoside triphosphate + AMP <=> NDP + ADP (R00333, EC 2.7.4.10). Catalysed by nucleoside-triphosphate--adenylate kinase: Ak3 (126917281).
Step 4: ADP <=> ATP. ATP + NDP <=> ADP + Nucleoside triphosphate (R00331, EC 2.7.4.6). Catalysed by nucleoside-diphosphate kinase: 126916239, awd (126922690), nmdyn-D7 (126926588).

Reaction sequence 4
Step 1: IMP => Xanthosine 5'-phosphate. IMP + NAD+ + H2O <=> Xanthosine 5'-phosphate + NADH + H+ (R01130, EC 1.1.1.205). Catalysed by IMP dehydrogenase: 126919239, ras (126921858).
Step 2: Xanthosine 5'-phosphate => GMP. ATP + Xanthosine 5'-phosphate + Ammonia <=> AMP + Diphosphate + GMP (R01230, EC 6.3.5.2). Catalysed by GMP synthase (glutamine-hydrolysing): bur (126922696). Alternatively: ATP + Xanthosine 5'-phosphate + L-Glutamine + H2O <=> AMP + Diphosphate + GMP + L-Glutamate (R01231, EC 6.3.5.2). Catalysed by GMP synthase (glutamine-hydrolysing): bur.
Step 3: GMP <=> GDP. ATP + GMP <=> ADP + GDP (R00332, EC 2.7.4.8). Catalysed by guanylate kinase: 126921881.
Step 4: GDP <=> GTP. ATP + GDP <=> ADP + GTP (R00330, EC 2.7.4.6). Catalysed by nucleoside-diphosphate kinase: 126916239, awd, nmdyn-D7.

Reaction sequence 5
Step 1: GMP => Guanosine. GMP + H2O <=> Guanosine + Orthophosphate (R01227, EC 3.1.3.5). Catalysed by 5'-nucleotidase: Nt5b; 5'-nucleotidase: 126923391.
Step 2: Guanosine <=> Guanine. Guanosine + Orthophosphate <=> Guanine + alpha-D-Ribose 1-phosphate (R02147, EC 2.4.2.1). Catalysed by purine-nucleoside phosphorylase: 126913919.
Step 3: Guanine => Xanthine. Guanine + H2O <=> Xanthine + Ammonia (R01676, EC 3.5.4.3). Catalysed by guanine deaminase: DhpD (126918813).
Step 4: Xanthine => Urate. Reaction R02103 (ry, 126925728), as in step 7 of reaction sequence 2. Alternatively: Reaction R02107 (ry, 126925728), as in step 7 of reaction sequence 2.

Reaction sequence 6
Step 1: ADP => dADP. dADP + Thioredoxin disulfide + H2O <=> Thioredoxin + ADP (R02017, EC 1.17.4.1). Catalysed by ribonucleoside-diphosphate reductase subunit M1: RnrL (126915737); ribonucleoside-diphosphate reductase subunit M2: RnrS (126923825).
Step 2: dADP <=> dATP. ATP + dADP <=> ADP + dATP (R01137, EC 2.7.4.6). Catalysed by nucleoside-diphosphate kinase: 126916239, awd, nmdyn-D7.
Step 3: New starting compound: GDP => dGDP. dGDP + Thioredoxin disulfide + H2O <=> GDP + Thioredoxin (R02019, EC 1.17.4.1). Catalysed by ribonucleoside-diphosphate reductase subunit M1: RnrL; ribonucleoside-diphosphate reductase subunit M2: RnrS.
Step 4: dGDP <=> dGTP. ATP + dGDP <=> ADP + dGTP (R01857, EC 2.7.4.6). Catalysed by nucleoside-diphosphate kinase: 126916239, awd, nmdyn-D7.
Step 5: New starting compound: CDP => dCDP. dCDP + Thioredoxin disulfide + H2O <=> Thioredoxin + CDP (R02024, EC 1.17.4.1). Catalysed by ribonucleoside-diphosphate reductase subunit M1: RnrL; ribonucleoside-diphosphate reductase subunit M2: RnrS.
Step 6: dCDP => dCTP. ATP + dCDP <=> ADP + dCTP (R02326, EC 2.7.4.6). Catalysed by nucleoside-diphosphate kinase: 126916239, awd, nmdyn-D7.
Step 7: New starting compound: UDP => dUDP. dUDP + Thioredoxin disulfide + H2O <=> Thioredoxin + UDP (R02018, EC 1.17.4.1). Catalysed by ribonucleoside-diphosphate reductase subunit M1: RnrL; ribonucleoside-diphosphate reductase subunit M2: RnrS.
Step 8: dUDP => dUTP. ATP + dUDP <=> ADP + dUTP (R02331, EC 2.7.4.6). Catalysed by nucleoside-diphosphate kinase: 126916239, awd, nmdyn-D7.

Further reactions
  D-Ribose 5-phosphate => 5-Phospho-alpha-D-ribose 1-diphosphate. ATP + D-Ribose 5-phosphate <=> AMP + 5-Phospho-alpha-D-ribose 1-diphosphate (R01049, EC 2.7.6.1). Catalysed by ribose-phosphate pyrophosphokinase: Prps (126928703).
  1-(5'-Phosphoribosyl)-5-amino-4-imidazolecarboxamide <=> 5-Amino-4-imidazolecarboxyamide. 1-(5'-Phosphoribosyl)-5-amino-4-imidazolecarboxamide + Diphosphate <=> 5-Amino-4-imidazolecarboxyamide + 5-Phospho-alpha-D-ribose 1-diphosphate (R04378, EC 2.4.2.7). Catalysed by adenine phosphoribosyltransferase: Aprt (126923254).
  Adenine <=> Deoxyadenosine. Deoxyadenosine + Orthophosphate <=> Adenine + 2-Deoxy-D-ribose 1-phosphate (R02557, EC 2.4.2.1). Catalysed by purine-nucleoside phosphorylase: 126913919.
  Deoxyadenosine => dAMP. ATP + Deoxyadenosine <=> ADP + dAMP (R02089, EC 2.7.1.145). Catalysed by deoxynucleoside kinase: dnk (126921834).
  dAMP <=> dADP. ATP + dAMP <=> ADP + dADP (R01547, EC 2.7.4.3). Catalysed by adenylate kinase: 126916784, Ak2, Ak1; adenylate kinase: Ak6.
  dAMP <=> Deoxyadenosine. dAMP + H2O <=> Deoxyadenosine + Orthophosphate (R02088, EC 3.1.3.5, 3.1.3.89). Catalysed by 5'-nucleotidase: Nt5b; 5'-deoxynucleotidase: 126920639; 5'-nucleotidase: 126923391.
  Deoxyadenosine => Deoxyinosine. Deoxyadenosine + H2O <=> Deoxyinosine + Ammonia (R02556, EC 3.5.4.4). Catalysed by adenosine deaminase CECR1: 126922480.
  Deoxyinosine <=> Hypoxanthine. Deoxyinosine + Orthophosphate <=> Hypoxanthine + 2-Deoxy-D-ribose 1-phosphate (R02748, EC 2.4.2.1). Catalysed by purine-nucleoside phosphorylase: 126913919.
  Adenine => 8-Hydroxyadenine. Adenine + NAD+ + H2O <=> 8-Hydroxyadenine + NADH + H+ (R12987, EC 1.17.1.4). Catalysed by xanthine dehydrogenase/oxidase: ry, 126925728.
  8-Hydroxyadenine => 2,8-Dihydroxyadenine. 8-Hydroxyadenine + NAD+ + H2O <=> 2,8-Dihydroxyadenine + NADH + H+ (R12988, EC 1.17.1.4). Catalysed by xanthine dehydrogenase/oxidase: ry, 126925728.
  8-Hydroxyadenine => 2,8-Dihydroxyadenine. 8-Hydroxyadenine + H2O + Oxygen <=> 2,8-Dihydroxyadenine + Hydrogen peroxide (R12990, EC 1.17.3.2). Catalysed by xanthine dehydrogenase/oxidase: ry, 126925728.
  Adenine => 8-Hydroxyadenine. Adenine + H2O + Oxygen <=> 8-Hydroxyadenine + Hydrogen peroxide (R12989, EC 1.17.3.2). Catalysed by xanthine dehydrogenase/oxidase: ry, 126925728.
  AMP <=> Adenine. AMP + Diphosphate <=> Adenine + 5-Phospho-alpha-D-ribose 1-diphosphate (R00190, EC 2.4.2.7). Catalysed by adenine phosphoribosyltransferase: Aprt.
  Adenosine <=> AMP. ATP + Adenosine <=> ADP + AMP (R00185, EC 2.7.1.20). Catalysed by adenosine kinase: 126915731, Adk2 (126923004).
  Adenosine <=> Adenine. Adenosine + Orthophosphate <=> Adenine + alpha-D-Ribose 1-phosphate (R01561, EC 2.4.2.1). Catalysed by purine-nucleoside phosphorylase: 126913919.
  Xanthosine 5'-phosphate => Xanthosine. Xanthosine 5'-phosphate + H2O <=> Xanthosine + Orthophosphate (R02719, EC 3.1.3.5). Catalysed by 5'-nucleotidase: Nt5b; 5'-nucleotidase: 126923391.
  Xanthosine <=> Xanthine. Xanthosine + Orthophosphate <=> Xanthine + alpha-D-Ribose 1-phosphate (R02297, EC 2.4.2.1). Catalysed by purine-nucleoside phosphorylase: 126913919.
  P1,P4-Bis(5'-adenosyl)tetraphosphate => ATP. P1,P4-Bis(5'-adenosyl)tetraphosphate + H2O <=> ATP + AMP (R00184, EC 3.6.1.17). Catalysed by bis(5'-nucleosidyl)-tetraphosphatase: Apf (126919283).
  ATP => ADP. ATP + H2O <=> ADP + Orthophosphate (R00086, EC 3.6.1.15). Catalysed by nucleoside-triphosphatase: 126926156.
  ATP => 3',5'-Cyclic AMP. ATP <=> 3',5'-Cyclic AMP + Diphosphate (R00089, EC 4.6.1.1). Catalysed by adenylate cyclase 2: Adcy2 (126919930); adenylate cyclase 3: Ac3 (126917737); adenylate cyclase 5: 126925730; adenylate cyclase 8: Adcy8 (126926809); adenylate cyclase 9: Ac13E (126918007); adenylate cyclase 10: 126920102.
  3',5'-Cyclic AMP => AMP. 3',5'-Cyclic AMP + H2O <=> AMP (R00191, EC 3.1.4.17, 3.1.4.53). Catalysed by cAMP-specific phosphodiesterase 4: dnc (126925340); dual 3',5'-cyclic-AMP and -GMP phosphodiesterase 11: 126928709; calcium/calmodulin-dependent 3',5'-cyclic nucleotide phosphodiesterase: 126915553; cGMP-dependent 3',5'-cyclic phosphodiesterase: 126915077; high affinity cAMP-specific and IBMX-insensitive 3',5'-cyclic phosphodiesterase 8: Pde8 (126918234).
  GMP => IMP. IMP + Ammonia + NADP+ <=> GMP + NADPH + H+ (R01134, EC 1.7.1.7). Catalysed by GMP reductase: 126915323.
  GDP => GMP. GDP + H2O <=> GMP + Orthophosphate (R00328, EC 3.6.1.6). Catalysed by ectonucleoside triphosphate diphosphohydrolase 5/6: NTPase (126925245); soluble calcium-activated nucleotidase 1: 126917647.
  dGTP => dGMP. dGTP + H2O <=> dGMP + Diphosphate (R01855, EC 3.6.1.-). Catalysed by XTP/dITP diphosphohydrolase: 126922620.
  dGMP <=> Deoxyguanosine. dGMP + H2O <=> Deoxyguanosine + Orthophosphate (R01968, EC 3.1.3.5, 3.1.3.89). Catalysed by 5'-nucleotidase: Nt5b; 5'-deoxynucleotidase: 126920639; 5'-nucleotidase: 126923391.
  Deoxyguanosine <=> dGMP. ATP + Deoxyguanosine <=> ADP + dGMP (R01967, EC 2.7.1.145). Catalysed by deoxynucleoside kinase: dnk.
  dGMP <=> dGDP. ATP + dGMP <=> ADP + dGDP (R02090, EC 2.7.4.8). Catalysed by guanylate kinase: 126921881.
  N6-Succino-2-amino-2'-deoxyadenylate => dZMP. N6-Succino-2-amino-2'-deoxyadenylate <=> dZMP + Fumarate (R12851, EC 4.3.2.2). Catalysed by adenylosuccinate lyase: Adsl.
  dZMP => dZDP. dZMP + ATP <=> dZDP + ADP (R12852, EC 2.7.4.8). Catalysed by guanylate kinase: 126921881.
  dZDP => dZTP. dZDP + ATP <=> dZTP + ADP (R12853, EC 2.7.4.6). Catalysed by nucleoside-diphosphate kinase: 126916239, awd, nmdyn-D7.
  Deoxyguanosine <=> Guanine. Deoxyguanosine + Orthophosphate <=> Guanine + 2-Deoxy-D-ribose 1-phosphate (R01969, EC 2.4.2.1). Catalysed by purine-nucleoside phosphorylase: 126913919.
  Guanosine 3'-diphosphate 5'-triphosphate <=> Guanosine 3',5'-bis(diphosphate). Guanosine 3'-diphosphate 5'-triphosphate + H2O <=> Guanosine 3',5'-bis(diphosphate) + Orthophosphate (R03409, EC 3.6.1.11). Catalysed by exopolyphosphatase: pn (126921411).
  Guanosine 3',5'-bis(diphosphate) <=> GDP. Guanosine 3',5'-bis(diphosphate) + H2O <=> GDP + Diphosphate (R00336, EC 3.1.7.2). Catalysed by guanosine-3',5'-bis(diphosphate) 3'-pyrophosphohydrolase: Mesh1 (126914750).
  GTP => 3',5'-Cyclic GMP. GTP <=> 3',5'-Cyclic GMP + Diphosphate (R00434, EC 4.6.1.1, 4.6.1.2). Catalysed by guanylate cyclase, other: 126915951, Gyc88E (126916338), 126920009; adenylate cyclase 2: Adcy2; adenylate cyclase 3: Ac3; adenylate cyclase 5: 126925730; adenylate cyclase 8: Adcy8; adenylate cyclase 9: Ac13E; adenylate cyclase 10: 126920102; guanylate cyclase soluble subunit alpha: Gycalpha99B (126915832); guanylate cyclase soluble subunit beta: Gycbeta100B (126915835); guanylate cyclase 2F: 126928777; atrial natriuretic peptide receptor 1: 126924555, 126925107.
  3',5'-Cyclic GMP => GMP. 3',5'-Cyclic GMP + H2O <=> GMP (R01234, EC 3.1.4.17, 3.1.4.35). Catalysed by dual 3',5'-cyclic-AMP and -GMP phosphodiesterase 11: 126928709; calcium/calmodulin-dependent 3',5'-cyclic nucleotide phosphodiesterase: 126915553; retinal rod rhodopsin-sensitive cGMP 3',5'-cyclic phosphodiesterase subunit delta: PrBP (126922954); high affinity cGMP-specific 3',5'-cyclic phosphodiesterase 9: Pde9 (126921065); cGMP-specific 3',5'-cyclic phosphodiesterase, invertebrate: Pde6 (126924113); cGMP-dependent 3',5'-cyclic phosphodiesterase: 126915077.
  GTP => P1,P4-Bis(5'-guanosyl) tetraphosphate. P1,P4-Bis(5'-guanosyl) tetraphosphate + H2O <=> GTP + GMP (R01232, EC 3.6.1.17). Catalysed by bis(5'-nucleosidyl)-tetraphosphatase: Apf.
  IDP <=> ITP. ATP + IDP <=> ADP + ITP (R00722, EC 2.7.4.6). Catalysed by nucleoside-diphosphate kinase: 126916239, awd, nmdyn-D7.
  ITP => IMP. ITP + H2O <=> IMP + Diphosphate (R00720, EC 3.6.1.66). Catalysed by XTP/dITP diphosphohydrolase: 126922620.
  IDP => IMP. IDP + H2O <=> IMP + Orthophosphate (R00961, EC 3.6.1.6). Catalysed by ectonucleoside triphosphate diphosphohydrolase 5/6: NTPase; soluble calcium-activated nucleotidase 1: 126917647.
  ADP-ribose => D-Ribose 5-phosphate. ADP-ribose + H2O <=> AMP + D-Ribose 5-phosphate (R01054, EC 3.6.1.13). Catalysed by ADP-ribose diphosphatase: 126918390.
  alpha-D-Ribose 1-phosphate <=> D-Ribose 5-phosphate (R01057, EC 5.4.2.2, 5.4.2.7). Catalysed by phosphoglucomutase: Pgm1 (126923809); phosphoglucomutase / phosphopentomutase: Pgm2a (126919530).
  P1,P4-Bis(5'-xanthosyl) tetraphosphate => XTP. P1,P4-Bis(5'-xanthosyl) tetraphosphate + H2O <=> XTP + Xanthosine 5'-phosphate (R02805, EC 3.6.1.17). Catalysed by bis(5'-nucleosidyl)-tetraphosphatase: Apf.
  XTP => Xanthosine 5'-phosphate. XTP + H2O <=> Xanthosine 5'-phosphate + Diphosphate (R02720, EC 3.6.1.66). Catalysed by XTP/dITP diphosphohydrolase: 126922620.
  dIDP <=> dITP. ATP + dIDP <=> ADP + dITP (R03530, EC 2.7.4.6). Catalysed by nucleoside-diphosphate kinase: 126916239, awd, nmdyn-D7.
  dITP => 2'-Deoxyinosine 5'-phosphate. dITP + H2O <=> 2'-Deoxyinosine 5'-phosphate + Diphosphate (R03531, EC 3.6.1.66). Catalysed by XTP/dITP diphosphohydrolase: 126922620.
  Sulfate => Adenylyl sulfate. ATP + Sulfate <=> Diphosphate + Adenylyl sulfate (R00529, EC 2.7.7.4). Catalysed by 3'-phosphoadenosine 5'-phosphosulfate synthase: 126925232, Papss (126928743).
  Adenylyl sulfate => 3'-Phosphoadenylyl sulfate. ATP + Adenylyl sulfate <=> ADP + 3'-Phosphoadenylyl sulfate (R00509, EC 2.7.1.25). Catalysed by 3'-phosphoadenosine 5'-phosphosulfate synthase: 126925232, Papss.

The pathway described above: Purine metabolism - Bombus affinis (rusty patched bumble bee)
KEGG pathway baff00230
Class: Metabolism > Nucleotide metabolism

Modules complete in this genome
  De novo purine biosynthesis, PRPP + glutamine => IMP (M00048)
  Adenine ribonucleotide biosynthesis, IMP => ADP,ATP (M00049)
  Guanine ribonucleotide biosynthesis, IMP => GDP,GTP (M00050)
  Deoxyribonucleotide biosynthesis, ADP/GDP/CDP/UDP => dATP/dGTP/dCTP/dUTP (M00053)
  PRPP biosynthesis, ribose-5P => PRPP (M00005)
  Guanine ribonucleotide degradation, GMP => Urate (M00959)
  Adenine ribonucleotide degradation, AMP => Urate (M00958)
